ABC transporters - Humidisolicoccus flavus
KEGG pathway hfa02010
Organism: Humidisolicoccus flavus (Prokaryotes > Bacteria > Actinomycetota > Humidisolicoccus)
Derived from the reference map by orthology, which does not show that the pathway is active here.
Class: Environmental Information Processing > Membrane transport

Interactions and regulation (reference wiring, genes placed by orthology):
- Key: -> activation, -| inhibition, => induced expression, =| repressed expression, --- binding, -+- dissociation, ..> indirect effect, -/- lost interaction, ... state change.
- Orthophosphate is linked to the complex of pstB + pstA + pstC + U2H20_06420 [pstS] (relation type not given)
- Lipopolysaccharide is linked to the complex of U2H20_00575 [wzt] + U2H20_00580 [wzm]/U2H20_11230 [wzm] (relation type not given)
- Teichoic acid is linked to U2H20_11235 [tagH] (relation type not given)
- Lipo-oligosaccharide is linked to the complex of U2H20_10870 [nodI] + U2H20_10875 [nodJ]/U2H20_10880 [nodJ] (relation type not given)
- L-Cystine is linked to the complex of U2H20_02030 [tcyC] + U2H20_02035 [tcyB] + U2H20_02040 [tcyA] (relation type not given)
- L-Glutamate is linked to the complex of U2H20_04660 [gluA] + U2H20_04645 [gluD] + U2H20_04650 [gluC] + U2H20_04655 [gluB] (relation type not given)
- Maltose/Maltodextrin is linked to the complex of ugpC + U2H20_03450 [malF] + U2H20_03445 [malE] (relation type not given)
- Betaine/Choline/L-Proline is linked to the complex of U2H20_06055 [proV] + U2H20_06050 [proW] + U2H20_06045 [proX] (relation type not given)
- Betaine/Choline/L-Proline is linked to the complex of U2H20_01415 [opuA] + U2H20_01420 [opuBD]/U2H20_01425 [opuBD] + U2H20_01430 [opuC] (relation type not given)
- Galactose oligosaccharide/Cyclomaltodextrin/Maltodextrin is linked to the complex of ugpC + U2H20_03455 [ganQ] (relation type not given)
- L-Valine/L-Leucine/L-Isoleucine is linked to the complex of U2H20_06875 [livG] + U2H20_06870 [livM] + U2H20_06865 [livH] + U2H20_06885 [livK] (relation type not given)
- Melibiose/Raffinose/Isomaltotriose is linked to the complex of ugpC + U2H20_03710 [msmG]/U2H20_08035 [msmG] + U2H20_03715 [msmF]/U2H20_08030 [msmF] + U2H20_03720 [msmE] (relation type not given)
- Mannitol/D-Sorbitol is linked to ugpC (relation type not given)
- D-Methionine is linked to the complex of U2H20_05580 [metN]/U2H20_08590 [metN]/U2H20_09115 [metN] + U2H20_05575 [metI]/U2H20_08585 [metI]/U2H20_09110 [metI] + U2H20_05585 [metQ]/U2H20_08565 [metQ]/U2H20_09105 [metQ] (relation type not given)
- Sucrose/Maltose/alpha,alpha-Trehalose is linked to the complex of U2H20_08785 [aglE] + ugpC + U2H20_08795 [aglG] + U2H20_08790 [aglF] (relation type not given)
- Oligopeptide is linked to the complex of U2H20_00340 [oppF]/U2H20_07680 [oppF] + U2H20_07685 [oppD] + U2H20_04340 [oppC] + U2H20_04345 [oppB] + U2H20_04350 [oppA] (relation type not given)
- Dipeptide/Heme/5-Aminolevulinate is linked to U2H20_06000 [dppF] (relation type not given)
- Glutathione is linked to the complex of U2H20_00330 [gsiD]/U2H20_05990 [gsiD] + U2H20_00325 [gsiC] + U2H20_00320 [gsiB] (relation type not given)
- Cellobiose is linked to ugpC (relation type not given)
- alpha-1,5-L-Arabinobiose/alpha-1,5-L-Arabinotriose/alpha-1,5-L-Arabinotetraose is linked to ugpC (relation type not given)
- Chitobiose is linked to ugpC (relation type not given)
- Xylobiose is linked to U2H20_08025 [bxlE] (relation type not given)
- Manganese is linked to the complex of U2H20_01655 [mntA] + U2H20_01660 [mntB] + U2H20_01650 [mntC] (relation type not given)
- Coelichelin/Fe-enterobactin is linked to the complex of U2H20_11500 [fepB] group (U2H20_11500 [fepB], U2H20_00990 [fagD], U2H20_04265 [fagD], U2H20_11545 [fagD]) + U2H20_01005 [fepD] group (U2H20_01005 [fepD], U2H20_04270 [fepD], U2H20_11510 [fepD], U2H20_11550 [fepD]) + U2H20_00995 [fepC] group (U2H20_00995 [fepC], U2H20_04280 [fepC], U2H20_11520 [fepC], U2H20_11560 [fepC]) + U2H20_01000 [fepG] group (U2H20_01000 [fepG], U2H20_04275 [fepG], U2H20_11515 [fepG], U2H20_11555 [fepG]) (relation type not given)
- D-Glucose/D-Mannose is linked to ugpC (relation type not given)
- Adenosine/Inosine/Uridine is linked to the complex of U2H20_10970 [bmpA]/U2H20_10975 [bmpA] + U2H20_10990 [nupC] + U2H20_10980 [nupA] + U2H20_10985 [nupB] (relation type not given)
- AI-2/D-Ribose/D-Xylose is linked to U2H20_05945 [rbsC]/U2H20_05950 [rbsC] (relation type not given)
- Biotin is linked to U2H20_02815 [bioY] (relation type not given)
- D-Rhamnose is linked to U2H20_05955 [rhaT] (relation type not given)
- Biotin is linked to the complex of U2H20_01215 [ecfT] + U2H20_02815 [bioY] (relation type not given)

Genes:
- U2H20_06045: glycine betaine ABC transporter substrate-binding protein [K02002]
- U2H20_06050: proline/glycine betaine ABC transporter permease [K02001]
- U2H20_06055: glycine betaine/L-proline ABC transporter ATP-binding protein [K02000; EC 7.6.2.9]
- U2H20_01430: ABC transporter substrate-binding protein [K05845]
- U2H20_01420: ABC transporter permease [K05846]
- U2H20_01425: ABC transporter permease subunit [K05846]
- U2H20_01415: ATP-binding cassette domain-containing protein [K05847; EC 7.6.2.9]
- U2H20_03445: extracellular solute-binding protein [K10108]
- U2H20_03450: ABC transporter permease subunit [K10109]
- ugpC (U2H20_06180): (GenBank) sn-glycerol-3-phosphate ABC transporter ATP-binding protein UgpC [K10112; EC 7.5.2.-]
- U2H20_03455: sugar ABC transporter permease [K15772]
- U2H20_03720: extracellular solute-binding protein [K10117]
- U2H20_03715: sugar ABC transporter permease [K10118]
- U2H20_08030: sugar ABC transporter permease [K10118]
- U2H20_03710: carbohydrate ABC transporter permease [K10119]
- U2H20_08035: carbohydrate ABC transporter permease [K10119]
- U2H20_08785: ABC transporter substrate-binding protein [K10232]
- U2H20_08790: sugar ABC transporter permease [K10233]
- U2H20_08795: carbohydrate ABC transporter permease [K10234]
- U2H20_08025: ABC transporter substrate-binding protein [K17326]
- U2H20_11315: sugar-binding protein [K10546]
- mmsB (U2H20_11320): (GenBank) multiple monosaccharide ABC transporter permease [K10547]
- mmsA (U2H20_11325): (GenBank) multiple monosaccharide ABC transporter ATP-binding protein [K10548; EC 7.5.2.-]
- U2H20_10970: BMP family ABC transporter substrate-binding protein [K07335]
- U2H20_10975: BMP family ABC transporter substrate-binding protein [K07335]
- U2H20_10985: ABC transporter permease [K23535]
- U2H20_10990: ABC transporter permease [K23536]
- U2H20_10980: ABC transporter ATP-binding protein [K23537]
- U2H20_05945: ABC transporter permease [K10440]
- U2H20_05950: ABC transporter permease [K10440]
- U2H20_05955: sugar ABC transporter ATP-binding protein [K10562; EC 7.5.2.-]
- U2H20_06420: phosphate ABC transporter substrate-binding protein PstS [K02040]
- pstC (U2H20_06425): (GenBank) phosphate ABC transporter permease subunit PstC [K02037]
- pstA (U2H20_06430): (GenBank) phosphate ABC transporter permease PstA [K02038]
- pstB (U2H20_06435): (GenBank) phosphate ABC transporter ATP-binding protein PstB [K02036; EC 7.3.2.1]
- U2H20_04655: glutamate ABC transporter substrate-binding protein [K10005]
- U2H20_04650: ABC transporter permease subunit [K10006]
- U2H20_04645: amino acid ABC transporter permease [K10007]
- U2H20_04660: amino acid ABC transporter ATP-binding protein [K10008; EC 7.4.2.1]
- U2H20_02040: amino acid ABC transporter substrate-binding protein [K02424]
- U2H20_02035: amino acid ABC transporter permease [K10009]
- U2H20_02030: amino acid ABC transporter ATP-binding protein [K10010; EC 7.4.2.1]
- U2H20_06885: ABC transporter substrate-binding protein [K01999]
- U2H20_06865: branched-chain amino acid ABC transporter permease [K01997]
- U2H20_06870: branched-chain amino acid ABC transporter permease [K01998]
- U2H20_06875: ABC transporter ATP-binding protein [K01995]
- U2H20_05585: MetQ/NlpA family ABC transporter substrate-binding protein [K02073]
- U2H20_08565: MetQ/NlpA family ABC transporter substrate-binding protein [K02073]
- U2H20_09105: MetQ/NlpA family ABC transporter substrate-binding protein [K02073]
- U2H20_05575: methionine ABC transporter permease [K02072]
- U2H20_08585: methionine ABC transporter permease [K02072]
- U2H20_09110: methionine ABC transporter permease [K02072]
- U2H20_05580: methionine ABC transporter ATP-binding protein [K02071]
- U2H20_08590: methionine ABC transporter ATP-binding protein [K02071]
- U2H20_09115: ATP-binding cassette domain-containing protein [K02071]
- U2H20_04350: ABC transporter substrate-binding protein [K15580]
- U2H20_04345: ABC transporter permease [K15581]
- U2H20_04340: ABC transporter permease [K15582]
- U2H20_00340: ABC transporter ATP-binding protein [K10823]
- U2H20_07685: ABC transporter ATP-binding protein [K15583]
- U2H20_07680: dipeptide ABC transporter ATP-binding protein [K10823]
- U2H20_06000: ATP-binding cassette domain-containing protein [K12372]
- U2H20_00320: ABC transporter family substrate-binding protein [K13889]
- U2H20_00325: ABC transporter permease [K13890]
- U2H20_00330: ABC transporter permease [K13891]
- U2H20_05990: ABC transporter permease [K13891]
- U2H20_11500: ABC transporter substrate-binding protein [K23185]
- U2H20_00990: iron-siderophore ABC transporter substrate-binding protein [K25286]
- U2H20_04265: iron-siderophore ABC transporter substrate-binding protein [K25286]
- U2H20_11545: iron-siderophore ABC transporter substrate-binding protein [K25286]
- U2H20_01005: iron chelate uptake ABC transporter family permease subunit [K23186]
- U2H20_04270: iron chelate uptake ABC transporter family permease subunit [K23186]
- U2H20_11510: iron chelate uptake ABC transporter family permease subunit [K23186]
- U2H20_11550: iron ABC transporter permease [K23186]
- U2H20_01000: iron chelate uptake ABC transporter family permease subunit [K23187]
- U2H20_04275: iron chelate uptake ABC transporter family permease subunit [K23187]
- U2H20_11515: iron chelate uptake ABC transporter family permease subunit [K23187]
- U2H20_11555: iron chelate uptake ABC transporter family permease subunit [K23187]
- U2H20_00995: ABC transporter ATP-binding protein [K23188; EC 7.2.2.17, 7.2.2.-]
- U2H20_04280: ABC transporter ATP-binding protein [K23188; EC 7.2.2.17, 7.2.2.-]
- U2H20_11520: ABC transporter ATP-binding protein [K23188; EC 7.2.2.17, 7.2.2.-]
- U2H20_11560: ABC transporter ATP-binding protein [K23188; EC 7.2.2.17, 7.2.2.-]
- U2H20_01650: metal ABC transporter substrate-binding protein [K11601]
- U2H20_01660: metal ABC transporter permease [K11602]
- U2H20_01655: metal ABC transporter ATP-binding protein [K11603; EC 7.2.2.5]
- U2H20_02815: biotin transporter BioY [K03523]
- U2H20_01215: energy-coupling factor transporter transmembrane component T [K16785]
- U2H20_00580: ABC transporter permease [K09690]
- U2H20_11230: ABC transporter permease [K09690]
- U2H20_00575: ABC transporter ATP-binding protein [K09691; EC 7.5.2.14]
- U2H20_11235: ABC transporter ATP-binding protein [K09693; EC 7.5.2.4]
- U2H20_10875: ABC transporter permease [K09694]
- U2H20_10880: ABC transporter permease [K09694]
- U2H20_10870: ATP-binding cassette domain-containing protein [K09695]
- ftsX (U2H20_00715): (GenBank) permease-like cell division protein FtsX [K09811]
- ftsE (U2H20_00710): (GenBank) cell division ATP-binding protein FtsE [K09812]
- U2H20_11105: ABC transporter ATP-binding protein [K18887]
- U2H20_11110: ABC transporter ATP-binding protein [K18888]
- U2H20_04205: ABC-F family ATP-binding cassette domain-containing protein [K18230]
- U2H20_07700: ABC transporter permease [K02033]
- U2H20_08510
